Cell wall organisation > pectin > homogalacturonan > biosynthesis > GAUT1:GAUT7 galacturonosyltransferase heterodimer
Triticum dicoccoides, MapMan bin assignment (PLAZA 5.0)

Identifier: 21.3.1.1.1
Parent bin: Cell wall organisation > pectin > homogalacturonan > biosynthesis
Child terms with annotated genes: Cell wall organisation > pectin > homogalacturonan > biosynthesis > GAUT1:GAUT7 galacturonosyltransferase heterodimer > component GAUT1 (4); Cell wall organisation > pectin > homogalacturonan > biosynthesis > GAUT1:GAUT7 galacturonosyltransferase heterodimer > component GAUT7 (5)

Cell wall organisation > pectin > homogalacturonan > biosynthesis > GAUT1:GAUT7 galacturonosyltransferase heterodimer > component GAUT1 (4):
- LOC119287039 (polygalacturonate 4-alpha-galacturonosyltransferase-like)
- LOC119302595 (polygalacturonate 4-alpha-galacturonosyltransferase-like)
- LOC119311271 (polygalacturonate 4-alpha-galacturonosyltransferase-like)
- TRIDC4BG004900

Cell wall organisation > pectin > homogalacturonan > biosynthesis > GAUT1:GAUT7 galacturonosyltransferase heterodimer > component GAUT7 (5):
- LOC119300916 (probable galacturonosyltransferase 7)
- TRIDC4AG018290
- TRIDC2BG015050
- LOC119308434 (probable galacturonosyltransferase 7)
- LOC119296263 (probable galacturonosyltransferase 7)
